Organism: Pseudoclavibacter endophyticus. Proteins placed by automatic annotation (unreviewed entries).

Sub-pathway: acetyl-CoA from acetate
Step 1 of 2: acetate kinase (EC 2.7.2.1). Genes: ackA (F8O04_10360, A0A6H9WNB0)
  acetate + ATP = acetyl phosphate + ADP [RHEA:11352]
Step 2 of 2: phosphate acetyltransferase (EC 2.3.1.8). Genes: F8O04_10355 (A0A6H9WQ28)
  acetyl-CoA + phosphate = acetyl phosphate + CoA [RHEA:19521]

Pathway: acetyl-CoA biosynthesis (metabolic intermediate biosynthesis) in Pseudoclavibacter endophyticus.
